# Amino acid metabolism > degradation > branched-chain amino acid > leucine > methylcrotonoyl-CoA carboxylase heterodimer > subunit beta

Organism: Arabidopsis thaliana
Source: MapMan bin assignment (PLAZA 5.0)

Genes assigned to this bin (1):
- MCCB (3-methylcrotonyl-CoA carboxylase)

Identifier: 4.2.7.5.1.2
Parent bin: Amino acid metabolism > degradation > branched-chain amino acid > leucine > methylcrotonoyl-CoA carboxylase heterodimer
